Propanoate degradation in Duganella fentianensis

Class: Organic acid metabolism. Proteins placed by automatic annotation (unreviewed entries).

Member: aconitate hydratase (EC 4.2.1.3); 2-methylisocitrate dehydratase (EC 4.2.1.99). Genes: GTP23_11235 (A0A845I1P1)
  citrate = D-threo-isocitrate [RHEA:10336]
  (2S,3R)-3-hydroxybutane-1,2,3-tricarboxylate = 2-methyl-cis-aconitate + H2O [RHEA:17941]
Member: methylisocitrate lyase (EC 4.1.3.30). Genes: prpB (GTP23_20380, A0A845I5I0)
  (2S,3R)-3-hydroxybutane-1,2,3-tricarboxylate = pyruvate + succinate [RHEA:16809]
